One subsystem of Gut microbiome atlas model msp_0459, a genome-scale metabolic model of unclassified Roseburia (metagenomic species pangenome msp_0459): 23 reactions.
The model file names no subsystems; reactions are grouped by the subsystem or pathway that their identifiers have in BiGG, VMH, KEGG or MetaCyc, so a group may be only a fragment of its pathway.

reaction | equation | compartment | EC | gene rule | PMID
L-Arginine carboxy-lyase | L-Arginine + H+ → CO2 + Agmatine | cytosol | 4.1.1.19 | - | -
Agmatine iminohydrolase | H2O + Agmatine → NH3 + N-Carbamoylputrescine | cytosol | 3.5.3.12 | - | -
N-Carbamoylputrescine amidohydrolase | H2O + 2 H+ + N-Carbamoylputrescine → CO2 + NH3 + Putrescine | cytosol | 3.5.1.53 | - | -
Acetyl-CoA:alkane-alpha,omega-diamine N-acetyltransferase | Acetyl-CoA + Putrescine → CoA + H+ + N-Acetylputrescine | cytosol | 2.3.1.57 | - | -
putrescine:2-oxoglutarate aminotransferase | 2-Oxoglutarate + Putrescine ⇌ L-Glutamate + 4-Aminobutanal | cytosol | 2.6.1.29, 2.6.1.82 | - | -
ATP:L-glutamate 5-phosphotransferase | ATP + L-Glutamate + H+ ⇌ ADP + L-Glutamyl 5-phosphate | cytosol | 2.7.2.11 | - | -
L-Glutamate-5-semialdehyde:NADP+ 5-oxidoreductase (phosphorylationg) | NADP + Phosphate + L-Glutamate5-semialdehyde ⇌ NADPH + L-Glutamyl 5-phosphate | cytosol | 1.2.1.41 | - | -
Acetyl-CoA:L-glutamate N-acetyltransferase | Acetyl-CoA + L-Glutamate → CoA + H+ + N-Acetyl-L-glutamate | cytosol | 2.3.1.1 | - | -
N2-Acetyl-L-ornithine:L-glutamate N-acetyltransferase | L-Glutamate + N-Acetylornithine ⇌ Ornithine + N-Acetyl-L-glutamate | cytosol | 2.3.1.35 | - | -
L-Ornithine carboxy-lyase | Ornithine + H+ → CO2 + Putrescine | cytosol | 4.1.1.17 | - | -
L-Ornithine ammonia-lyase(cyclizing) | Ornithine → NH3 + H+ + L-Proline | cytosol | 4.3.1.12 | - | -
L-Proline:NAD+ 5-oxidoreductase | NAD + L-Proline ⇌ NADH + H+ + 1-Pyrroline-5-carboxylate | cytosol | 1.5.1.2 | - | -
L-Proline:NADP+ 5-oxidoreductase | NADP + L-Proline ⇌ NADPH + H+ + 1-Pyrroline-5-carboxylate | cytosol | 1.5.1.2 | - | -
Carbamoyl-phosphate:L-ornithine carbamoyltransferase | Ornithine + Carbamoylphosphate → Phosphate + 2 H+ + Citrulline | cytosol | 2.1.3.3 | - | -
ATP:N-acetyl-L-glutamate 5-phosphotransferase | ATP + H+ + N-Acetyl-L-glutamate ⇌ ADP + n-acetylglutamyl-phosphate | cytosol | 2.7.2.8 | - | -
N-Acetyl-L-glutamate-5-semialdehyde:NADP+ 5-oxidoreductase | NADP + Phosphate + 2-Acetamido-5-oxopentanoate ⇌ NADPH + n-acetylglutamyl-phosphate | cytosol | 1.2.1.38 | - | -
N2-Acetyl-L-ornithine:2-oxoglutarate aminotransferase | 2-Oxoglutarate + N-Acetylornithine ⇌ L-Glutamate + 2-Acetamido-5-oxopentanoate | cytosol | 2.6.1.11 | - | -
4-Aminobutyraldehyde:NAD+ oxidoreductase | H2O + NADP + 4-Aminobutanal → NADPH + 2 H+ + GABA | cytosol | 1.2.1.3 | - | -
4-aminobutanal:NAD+ 1-oxidoreductase | H2O + NAD + 4-Aminobutanal → NADH + 2 H+ + GABA | cytosol | 1.2.1.19, 1.2.1.3 | - | -
trans-4-Hydroxy-L-proline:NAD+ 5-oxidoreductase | NAD + trans-4-Hydroxy-L-proline ⇌ NADH + H+ + 3-Hydroxy-L-1-pyrroline-5-carboxylate | cytosol | 1.5.1.2, 1.5.1.12 | - | -
trans-4-Hydroxy-L-proline:NADP+ 5-oxidoreductase | NADP + trans-4-Hydroxy-L-proline ⇌ NADPH + H+ + 3-Hydroxy-L-1-pyrroline-5-carboxylate | cytosol | 1.5.1.2, 1.5.1.12 | - | -
N4-Acetylaminobutanal:NAD+ oxidoreductase | H2O + NAD + N4-Acetylaminobutanal → NADH + 2 H+ + 4-Acetamidobutanoate | cytosol | 1.2.1.3 | - | -
rxn05124 | H2O + O2 + gamma-L-Glutamylputrescine → NH3 + H2O2 + gamma-glutamyl-gamma-butyraldehyde | cytosol | 1.4.3.- | - | -

Subsystem: Arginine and proline metabolism